Glycine cleavage in Candidatus Evansia muelleri

Genome GCA_000953435.1 (Gammaproteobacteria); 1 of 5 orthologous groups present.

- Lpd, Dihydrolipoyl dehydrogenase (COG1249; EC 1.8.1.4): CEM_129 (CDZ16397.1, 477 aa)
Not found in this genome: GcvP1 (COG0403), GcvP2 (COG1003), GcvT (COG0404), GcvH (COG0509)
